Organism: Trichodelitschia bisporula. Proteins placed by automatic annotation (unreviewed entries).

Sub-pathway: UDP-alpha-D-glucuronate from UDP-alpha-D-glucose
Step 1 of 1: UDP-glucose 6-dehydrogenase (EC 1.1.1.22). Genes: EJ06DRAFT_464299 (A0A6G1I444)
  UDP-alpha-D-glucose + 2 NAD(+) + H2O = UDP-alpha-D-glucuronate + 2 NADH + 3 H(+) [RHEA:23596]

Pathway: UDP-alpha-D-glucuronate biosynthesis (nucleotide-sugar biosynthesis) in Trichodelitschia bisporula.
